Osmoregulated periplasmic glucan (OPG) biosynthesis in Cupriavidus necator H16

Class: Glycan metabolism. Proteins placed by automatic annotation (unreviewed entries).

Other members. Genes: H16_B1721 (Q0K0G8), mdoH (H16_B1230, Q0K1V4), opgG (H16_B1229, Q0K1V5)
